Pathway: Chloroalkane and chloroalkene degradation - Salipiger sp. CCB-MM3
KEGG pathway yan00625
Organism: Salipiger sp. CCB-MM3 (Prokaryotes > Bacteria > Alphaproteobacteria > Salipiger)
Genes are placed on KEGG's reference pathway by orthology. The organism may not use every step.
Class: Metabolism > Xenobiotics biodegradation and metabolism

## Reactions
- Chloroacetaldehyde => Chloroacetic acid. Chloroacetaldehyde + NAD+ + H2O <=> Chloroacetic acid + NADH + H+ (R05286, EC 1.2.1.3). Catalysed by aldehyde dehydrogenase (NAD+): AYJ57_22440, AYJ57_05440, AYJ57_16490, AYJ57_06430, AYJ57_24865, AYJ57_19270.
- Chloroacetic acid => Glycolate. Chloroacetic acid + H2O <=> Glycolate + Hydrochloric acid (R05287, EC 3.8.1.2). Catalysed by 2-haloacid dehalogenase: AYJ57_05975, AYJ57_06975, AYJ57_24770.
- trans-3-Chloro-2-propene-1-ol => trans-3-Chloroallyl aldehyde. trans-3-Chloro-2-propene-1-ol + NAD+ <=> trans-3-Chloroallyl aldehyde + NADH + H+ (R05233, EC 1.1.1.1). Catalysed by S-(hydroxymethyl)glutathione dehydrogenase / alcohol dehydrogenase: AYJ57_09460, AYJ57_23710.
- trans-3-Chloroallyl aldehyde => trans-3-Chloroacrylic acid. trans-3-Chloroallyl aldehyde + H2O <=> trans-3-Chloroacrylic acid + 2 H+ (R05237, EC 1.2.1.3). Catalysed by aldehyde dehydrogenase (NAD+): AYJ57_22440, AYJ57_05440, AYJ57_16490, AYJ57_06430, AYJ57_24865, AYJ57_19270.
- cis-3-Chloro-2-propene-1-ol => cis-3-Chloroallyl aldehyde. cis-3-Chloro-2-propene-1-ol + NAD+ <=> cis-3-Chloroallyl aldehyde + NADH + H+ (R05234, EC 1.1.1.1). Catalysed by S-(hydroxymethyl)glutathione dehydrogenase / alcohol dehydrogenase: AYJ57_09460, AYJ57_23710.
- cis-3-Chloroallyl aldehyde => cis-3-Chloroacrylic acid. cis-3-Chloroallyl aldehyde + H2O <=> cis-3-Chloroacrylic acid + 2 H+ (R05238, EC 1.2.1.3). Catalysed by aldehyde dehydrogenase (NAD+): AYJ57_22440, AYJ57_05440, AYJ57_16490, AYJ57_06430, AYJ57_24865, AYJ57_19270.
- Acetylene => Ethylene. Acetylene + Reduced ferredoxin + 2 H+ + ATP + H2O <=> Ethylene + Oxidized ferredoxin + ADP + Orthophosphate (R05496, EC 1.18.6.1). Catalysed by nitrogenase molybdenum-iron protein alpha chain: AYJ57_00195; nitrogenase iron protein NifH: nifH (AYJ57_00190); nitrogenase molybdenum-iron protein beta chain: AYJ57_00200.
